Autophagy - other - Trachymyrmex cornetzi
KEGG pathway tcz04136
Organism: Trachymyrmex cornetzi (Eukaryotes > Animals > Insects > Hymenoptera)
Genes are placed on KEGG's reference pathway by orthology. The organism may not use every step.
Only part of this genome's gene assignments is listed here.
Class: Cellular Processes > Transport and catabolism

Autophagy is a degradative pathway for the removal of cytoplasmic materials in eukaryotic cells, and is characterized by the formation of a double-membrane structure called the autophagosome, either in a housekeeping capacity or during stress and senescence. The process of autophagy could be divided into several stages: induction, vesicle nucleation, elongation and closure, and fusion and digestion. Most essential autophagic machineries are conserved throughout eukaryotes (see map04140 for animals and map04138 for fungi). This map is for other eukaryotes including plants and protists, where autophagy related genes (ATGs) play similar roles in the life cycle. However, autophagy has been relatively less studied in lower eukaryotes.

## Interactions and regulation (reference wiring, genes placed by orthology)
- raptor binds Tor.
- Tor binds Lst8.
- The complex of raptor + Tor + Lst8 inhibits the complex of Atg1 + Atg13 + Atg101 by phosphorylation.
- The complex of raptor + Tor + Lst8 activates Tap42.
- Tap42 activates mts.
- mts inhibits the complex of Atg1 + Atg13 + Atg101 by dephosphorylation.
- Atg1 activates Atg13.
- Atg13 binds Atg101.
- Pi3K59F activates 1-Phosphatidyl-D-myo-inositol by phosphorylation.
- Atg10 activates Atg12.
- Atg5 binds Atg12.
- Atg16 binds the complex of Atg12 + Atg5.
- The complex of Atg16 + Atg12 + Atg5 indirectly activates Atg8a.
- The complex of Atg16 + Atg12 + Atg5 activates Atg3.
- Atg3 activates Atg8a.
- Atg7 activates Atg12 and Atg8a.

## Genes
- Pi3K59F (108769642): phosphatidylinositol 3-kinase [K00914; EC 2.7.1.137]
- mts (108767166): serine/threonine-protein phosphatase 2A catalytic subunit [K04382; EC 3.1.3.16]
- Tor (108763404): serine/threonine-protein kinase mTOR [K07203; EC 2.7.11.1]
- raptor (108769288): regulatory associated protein of mTOR [K07204]
- Lst8 (108768038): target of rapamycin complex subunit LST8 [K08266]
- Atg1 (108759897): serine/threonine-protein kinase ULK2 [K08269; EC 2.7.11.1]
- Atg13 (108769994): autophagy-related protein 13 [K08331]
- Vps15 (108760762): phosphoinositide-3-kinase, regulatory subunit 4 [K08333; EC 2.7.11.1]
- Atg6 (108759691): beclin [K08334]
- Atg12 (108765943): ubiquitin-like protein ATG12 [K08336]
- Atg7 (108764272): ubiquitin-like modifier-activating enzyme ATG7 [K08337]
- Atg5 (108764953): autophagy-related protein 5 [K08339]
- Atg8a (108765884): GABA(A) receptor-associated protein [K08341]
- Atg3 (108764065): ubiquitin-like-conjugating enzyme ATG3 [K08343]
- Tap42 (108770324): immunoglobulin-binding protein 1 [K17606]
- Atg10 (108770977): ubiquitin-like-conjugating enzyme ATG10 [K17888]
- Atg16 (108765971): autophagy-related protein 16-1 [K17890]
- Atg2 (108758948): autophagy-related protein 2 [K17906]
- Atg9 (108767909): autophagy-related protein 9 [K17907]
- Atg18a (108765993): autophagy-related protein 18 [K17908]
- Atg101 (108768153): autophagy-related protein 101 [K19730]
